Longevity regulating pathway - multiple species - Drosophila pseudoobscura
KEGG pathway dpo04213
Organism: Drosophila pseudoobscura (Eukaryotes > Animals > Insects > Diptera)
Genes are placed on KEGG's reference pathway by orthology. The organism may not use every step.
Class: Organismal Systems > Aging

Aging is a complex process of accumulation of molecular, cellular, and organ damage, leading to loss of function and increased vulnerability to disease and death. Despite the complexity of aging, recent work has shown that dietary restriction (DR) and genetic down-regulation of nutrient-sensing pathways, namely IIS (insulin/insulin-like growth factor signalling) and TOR (target-of- rapamycin) can substantially increase healthy life span of laboratory model organisms. These nutrient signaling pathways are conserved in various organisms. In worms, flies, and mammals, DR reduces signalling through IIS/TOR pathways, deactivating the PI3K/Akt/TOR intracellular signalling cascade and consequently activating the antiaging FOXO family transcription factor(s). In yeast, the effects of DR on life- span extension are associated with reduced activities of the TOR/Sch9 and Ras/PKA pathways and require the serine-threonine kinase Rim15 and transcription factors Gis1 and Msn2/4. These transcription factors (FOXO, DAF-16, Gis1, and Msn2/4) transactivate genes involved in resistance to oxidative stress, energy metabolism, DNA damage repair, glucose metabolism, autophagy and protection of proteins by chaperones.

Interactions and regulation (reference wiring, genes placed by orthology):
- Ilp6 activates InR.
- InR activates Ras85D.
- Ras85D activates Pi3K92E/Pi3K21B.
- Pi3K92E/Pi3K21B activates Phosphatidylinositol-3,4,5-trisphosphate.
- Phosphatidylinositol-3,4,5-trisphosphate activates Akt.
- Akt activates rut group (rut, Ac76E, Ac3, Ac78C, Ac13E).
- Akt inhibits foxo by phosphorylation.
- Akt activates mTor by phosphorylation.
- Akt indirectly activates AMPKalpha/alc.
- rut group activates 3',5'-Cyclic AMP.
- 3',5'-Cyclic AMP activates Pka-C2/Pka-C1/4800268 [PKA].
- Pka-C2/Pka-C1/4800268 [PKA] inhibits foxo by phosphorylation.
- foxo induces expression of Sod2, Cat/CatB and Atg5.
- AMPKalpha/alc inhibits mTor.
- mTor activates S6k by phosphorylation.
- chico activates Pi3K92E/Pi3K21B.
- Ilp2 group (Ilp2, Ilp1, Ilp4, Ilp5, Ilp3, Ilp6, Ilp7) activates InR.
- InR activates chico and Pi3K92E/Pi3K21B.
- foxo induces expression of Sod2 group (Sod2, Sodq, Sod3, Sod1) and Hsc70-2 group (Hsc70-2, Hsp68, Hsc70-4, Hsc70-1, l(2)efl, 4800844 [HSPA1_6_8], 6896929 [HSPA1_6_8], 6897333 [HSPA1_6_8], 6897906 [HSPA1_6_8]).
- mTor inhibits Thor.
- Thor induces expression of Sod2 group and Hsc70-2 group.
- Sirt1 activates foxo.
- HDAC1 indirectly inhibits Sirt1.
- chico activates Pi3K92E.
- Pi3K92E activates Phosphatidylinositol-3,4,5-trisphosphate.
- S6k inhibits fkh.
- fkh induces expression of Sod2 and Cat/CatB.
- Ras85D activates ACXD group (ACXD, 4813884 [adenylate cyclase], 6902466 [adenylate cyclase], 6902467 [adenylate cyclase], 6902469 [adenylate cyclase]).
- ACXD group activates 3',5'-Cyclic AMP.

Genes:
- Ilp2 (117185171): probable insulin-like peptide 2 [K04526]
- Ilp1 (4813355): probable insulin-like peptide 1 [K04526]
- Ilp4 (4813890): probable insulin-like peptide 4 isoform X1 [K04526]
- Ilp5 (6900736): probable insulin-like peptide 5 [K04526]
- Ilp3 (6900737): probable insulin-like peptide 3 [K04526]
- Ilp6 (6901843): probable insulin-like peptide 6 [K05459]
- InR (6897736): insulin-like receptor [K05087; EC 2.7.10.1]
- chico (4811653): insulin receptor substrate 1 isoform X1 [K16172]
- Ras85D (4802534): ras-like protein 1 [K07827]
- Pi3K92E (4800882): phosphatidylinositol 4,5-bisphosphate 3-kinase catalytic subunit delta isoform [K00922; EC 2.7.1.153]
- Pi3K21B (4817932): phosphatidylinositol 3-kinase regulatory subunit gamma isoform X1 [K02649]
- Akt (4802882): RAC serine/threonine-protein kinase [K04456; EC 2.7.11.1]
- rut (6901423): Ca(2+)/calmodulin-responsive adenylate cyclase isoform X1 [K08041; EC 4.6.1.1]
- Ac76E (4813656): adenylate cyclase type 2 isoform X2 [K08042; EC 4.6.1.1]
- Ac3 (4817810): adenylate cyclase type 3 isoform X1 [K08043; EC 4.6.1.1]
- Ac78C (4814005): adenylyl cyclase 78C isoform X2 [K08048; EC 4.6.1.1]
- Ac13E (4815863): adenylate cyclase type 9 isoform X2 [K08049; EC 4.6.1.1]
- 4800268: cAMP-dependent protein kinase catalytic subunit 2 [K04345; EC 2.7.11.11]
- Pka-C2 (4800307): cAMP-dependent protein kinase catalytic subunit 2 isoform X2 [K04345; EC 2.7.11.11]
- Pka-C1 (4817464): cAMP-dependent protein kinase catalytic subunit 1 [K04345; EC 2.7.11.11]
- foxo (4801641): forkhead box protein O [K09408]
- Sod2 (4805676): superoxide dismutase [Mn], mitochondrial isoform X1 [K04564; EC 1.15.1.1]
- Cat (4813007): catalase [K03781; EC 1.11.1.6]
- CatB (4816148): catalase [K03781; EC 1.11.1.6]
- Atg5 (4814480): autophagy protein 5 [K08339]
- AMPKalpha (4815770): 5'-AMP-activated protein kinase catalytic subunit alpha-2 [K07198; EC 2.7.11.31]
- alc (4804588): 5'-AMP-activated protein kinase subunit beta-1 [K07199]
- mTor (4816747): serine/threonine-protein kinase Tor isoform X2 [K07203; EC 2.7.11.1]
- S6k (4812129): ribosomal protein S6 kinase beta-2 [K04688; EC 2.7.11.1]
- Sirt1 (4816584): NAD-dependent histone deacetylase sirtuin-1 [K11411; EC 2.3.1.286]
- Ilp7 (4814981): probable insulin-like peptide 7 [K19805]
- Sodq (4802230): superoxide dismutase [Cu-Zn], chloroplastic [K04565; EC 1.15.1.1]
- Sod3 (4805018): extracellular superoxide dismutase [Cu-Zn] isoform X2 [K04565; EC 1.15.1.1]
- Sod1 (4813641): superoxide dismutase [Cu-Zn] [K04565; EC 1.15.1.1]
- Thor (4817177): eukaryotic translation initiation factor 4E-binding protein 3 [K18644]
- 4800844: major heat shock 70 kDa protein Ba [K03283]
- Hsc70-2 (4801399): heat shock 70 kDa protein cognate 2 [K03283]
- Hsp68 (4801762): heat shock protein 68 [K03283]
- Hsc70-4 (4803092): heat shock 70 kDa protein cognate 4 [K03283]
- 6896929: major heat shock 70 kDa protein Ba [K03283]
- 6897333: heat shock protein 68 [K03283]
- 6897906: heat shock 70 kDa protein cognate 4 [K03283]
- Hsc70-1 (6900589): heat shock 70 kDa protein cognate 1 [K03283]
- l(2)efl (4804535): protein lethal(2)essential for life [K09542]
- HDAC1 (4812089): histone deacetylase HDAC1 isoform X3 [K06067; EC 3.5.1.98]
- fkh (4801871): LOW QUALITY PROTEIN: protein fork head [K08035]
- ACXD (4813255): adenylyl cyclase X E isoform X1 [K01768; EC 4.6.1.1]
- 4813884: adenylyl cyclase X E isoform X1 [K01768; EC 4.6.1.1]
- 6902466: adenylyl cyclase X E isoform X5 [K01768; EC 4.6.1.1]
- 6902467: adenylyl cyclase X E isoform X1 [K01768; EC 4.6.1.1]
- 6902469: adenylyl cyclase X E isoform X1 [K01768; EC 4.6.1.1]
- SNF4Agamma (26534216): uncharacterized protein LOC26534216 isoform X3
